# Protein biosynthesis > ribosome biogenesis > small ribosomal subunit (SSU) > SSU processome > pre-40S ribosomal subunit nuclear assembly > UtpC module > assembly factor (RRP7)

Organism: Spirodela polyrhiza
Source: MapMan bin assignment (MapMan store resource 545)

Genes assigned to this bin (1):
- spipo7g0066700

Identifier: 17.1.3.2.1.4.2
Parent bin: Protein biosynthesis > ribosome biogenesis > small ribosomal subunit (SSU) > SSU processome > pre-40S ribosomal subunit nuclear assembly > UtpC module
